Organism: Lotus japonicus
Source: MapMan bin assignment (PLAZA 5.0)

Hydroxylase (5):
Lj5g0025649 Lj4g0024361 Lj2g0001687 Lj4g0016236 Lj2g0026841

MapMan bin: Phytohormone action > abscisic acid > conjugation and degradation
Identifier: 11.1.3
Parent bin: Phytohormone action > abscisic acid
Child terms with annotated genes: Phytohormone action > abscisic acid > conjugation and degradation > abscisic acid hydroxylase (5)
